# Valine, leucine and isoleucine biosynthesis - Mitsuaria sp. 7
KEGG pathway miu00290
Organism: Mitsuaria sp. 7 (Prokaryotes > Bacteria > Betaproteobacteria > Roseateles)
The steps and any description are KEGG's general ones. This genome's genes are matched to them by orthology.
Class: Metabolism > Amino acid metabolism

## Valine/isoleucine biosynthesis, pyruvate => valine / 2-oxobutanoate => isoleucine (module M00019, complete in this genome)
Step 1: Pyruvate => (S)-2-Acetolactate. (S)-2-Acetolactate + CO2 <=> 2 Pyruvate (R00226, EC 2.2.1.6). Catalysed by acetolactate synthase I/II/III large subunit: ABE85_00890, ABE85_14200, ABE85_23140; acetolactate synthase I/III small subunit: ABE85_14195.
Step 2: (S)-2-Acetolactate <=> 3-Hydroxy-3-methyl-2-oxobutanoic acid (R05071, EC 1.1.1.86). Catalysed by ketol-acid reductoisomerase: ABE85_14190.
Step 3: 3-Hydroxy-3-methyl-2-oxobutanoic acid <=> (R)-2,3-Dihydroxy-3-methylbutanoate. (R)-2,3-Dihydroxy-3-methylbutanoate + NADP+ <=> 3-Hydroxy-3-methyl-2-oxobutanoic acid + NADPH + H+ (R04440, EC 1.1.1.86). Catalysed by ketol-acid reductoisomerase: ABE85_14190.
  Alternative to steps 2-3: (S)-2-Acetolactate => (R)-2,3-Dihydroxy-3-methylbutanoate. (R)-2,3-Dihydroxy-3-methylbutanoate + NADP+ <=> (S)-2-Acetolactate + NADPH + H+ (R04439, EC 1.1.1.86). Catalysed by ketol-acid reductoisomerase: ABE85_14190.
Step 4: (R)-2,3-Dihydroxy-3-methylbutanoate => 3-Methyl-2-oxobutanoic acid. (R)-2,3-Dihydroxy-3-methylbutanoate <=> 3-Methyl-2-oxobutanoic acid + H2O (R04441, EC 4.2.1.9). Catalysed by dihydroxy-acid dehydratase: ABE85_02685.
Step 5: 3-Methyl-2-oxobutanoic acid => L-Valine. L-Valine + 2-Oxoglutarate <=> 3-Methyl-2-oxobutanoic acid + L-Glutamate (R01214, EC 2.6.1.42). Catalysed by branched-chain amino acid aminotransferase: ABE85_21900.
Step 6: New starting compound: 2-Oxobutanoate => (S)-2-Aceto-2-hydroxybutanoate. Pyruvate + 2-Oxobutanoate <=> (S)-2-Aceto-2-hydroxybutanoate + CO2 (R08648, EC 2.2.1.6). Catalysed by acetolactate synthase I/II/III large subunit: ABE85_00890, ABE85_14200, ABE85_23140; acetolactate synthase I/III small subunit: ABE85_14195.
Step 7: (S)-2-Aceto-2-hydroxybutanoate <=> (R)-3-Hydroxy-3-methyl-2-oxopentanoate (R05069, EC 1.1.1.86). Catalysed by ketol-acid reductoisomerase: ABE85_14190.
Step 8: (R)-3-Hydroxy-3-methyl-2-oxopentanoate <=> (R)-2,3-Dihydroxy-3-methylpentanoate. (R)-2,3-Dihydroxy-3-methylpentanoate + NADP+ <=> (R)-3-Hydroxy-3-methyl-2-oxopentanoate + NADPH + H+ (R05068, EC 1.1.1.86). Catalysed by ketol-acid reductoisomerase: ABE85_14190.
Step 9: (R)-2,3-Dihydroxy-3-methylpentanoate => (S)-3-Methyl-2-oxopentanoic acid. (R)-2,3-Dihydroxy-3-methylpentanoate <=> (S)-3-Methyl-2-oxopentanoic acid + H2O (R05070, EC 4.2.1.9). Catalysed by dihydroxy-acid dehydratase: ABE85_02685.
Step 10: (S)-3-Methyl-2-oxopentanoic acid => L-Isoleucine. L-Isoleucine + 2-Oxoglutarate <=> (S)-3-Methyl-2-oxopentanoic acid + L-Glutamate (R02199, EC 2.6.1.42). Catalysed by branched-chain amino acid aminotransferase: ABE85_21900.

## Leucine biosynthesis, 2-oxoisovalerate => 2-oxoisocaproate (module M00432, complete in this genome)
Step 1: 3-Methyl-2-oxobutanoic acid + Acetyl-CoA => alpha-Isopropylmalate. alpha-Isopropylmalate + CoA <=> Acetyl-CoA + 3-Methyl-2-oxobutanoic acid + H2O (R01213, EC 2.3.3.13). Catalysed by 2-isopropylmalate synthase: ABE85_14175, ABE85_14180.
Step 2: alpha-Isopropylmalate <=> (2R,3S)-3-Isopropylmalate. alpha-Isopropylmalate <=> 2-Isopropylmaleate + H2O (R03968, EC 4.2.1.33). Catalysed by 3-isopropylmalate/(R)-2-methylmalate dehydratase large subunit: ABE85_05560; 3-isopropylmalate/(R)-2-methylmalate dehydratase small subunit: ABE85_05565. Then: (2R,3S)-3-Isopropylmalate <=> 2-Isopropylmaleate + H2O (R04001, EC 4.2.1.33). Catalysed by 3-isopropylmalate/(R)-2-methylmalate dehydratase large subunit: ABE85_05560; 3-isopropylmalate/(R)-2-methylmalate dehydratase small subunit: ABE85_05565.
Step 3: (2R,3S)-3-Isopropylmalate => 4-Methyl-2-oxopentanoate. (2R,3S)-3-Isopropylmalate + NAD+ <=> (2S)-2-Isopropyl-3-oxosuccinate + NADH + H+ (R04426, EC 1.1.1.85). Catalysed by 3-isopropylmalate dehydrogenase: ABE85_05570. Then: 4-Methyl-2-oxopentanoate + CO2 <=> (2S)-2-Isopropyl-3-oxosuccinate (R01652). Non-enzymatic.

## Isoleucine biosynthesis, pyruvate => 2-oxobutanoate (module M00535, partly present)
Step 1: Pyruvate => (R)-2-Methylmalate. Reaction R07399. No gene is listed for this step.
Step 2: (R)-2-Methylmalate => 2-Methylmaleate. (R)-2-Methylmalate <=> 2-Methylmaleate + H2O (R03896, EC 4.2.1.35). Catalysed by 3-isopropylmalate/(R)-2-methylmalate dehydratase large subunit: ABE85_05560; 3-isopropylmalate/(R)-2-methylmalate dehydratase small subunit: ABE85_05565.
Step 3: 2-Methylmaleate => D-erythro-3-Methylmalate. 2-Methylmaleate + H2O <=> D-erythro-3-Methylmalate (R03898, EC 4.2.1.35). Catalysed by 3-isopropylmalate/(R)-2-methylmalate dehydratase large subunit: ABE85_05560; 3-isopropylmalate/(R)-2-methylmalate dehydratase small subunit: ABE85_05565.
Step 4: D-erythro-3-Methylmalate => 2-Oxobutanoate. 2-Oxobutanoate + CO2 + NADH + H+ <=> D-erythro-3-Methylmalate + NAD+ (R00994, EC 1.1.1.85). Catalysed by 3-isopropylmalate dehydrogenase: ABE85_05570.

## Further reactions
  L-Threonine => 2-Oxobutanoate. L-Threonine <=> 2-Oxobutanoate + Ammonia (R00996, EC 4.3.1.19). Catalysed by threonine dehydratase: ABE85_05100; L-serine/L-threonine ammonia-lyase: ABE85_07870.
  3-Methyl-2-oxobutanoic acid <=> L-Valine. L-Valine + Pyruvate <=> 3-Methyl-2-oxobutanoic acid + L-Alanine (R01215, EC 2.6.1.66). Catalysed by alanine-synthesizing transaminase: ABE85_04125.
  3-Methyl-2-oxobutanoic acid => L-Valine. L-Valine + H2O + NAD+ <=> 3-Methyl-2-oxobutanoic acid + Ammonia + NADH + H+ (R01434, EC 1.4.1.9). Catalysed by leucine dehydrogenase: ABE85_11620.
  (S)-3-Methyl-2-oxopentanoic acid => L-Isoleucine. L-Isoleucine + NAD+ + H2O <=> (S)-3-Methyl-2-oxopentanoic acid + Ammonia + NADH + H+ (R02196, EC 1.4.1.9). Catalysed by leucine dehydrogenase: ABE85_11620.
  L-Leucine <=> 4-Methyl-2-oxopentanoate. L-Leucine + H2O + NAD+ <=> 4-Methyl-2-oxopentanoate + Ammonia + NADH + H+ (R01088, EC 1.4.1.9). Catalysed by leucine dehydrogenase: ABE85_11620.
  L-Leucine <=> 4-Methyl-2-oxopentanoate. L-Leucine + 2-Oxoglutarate <=> 4-Methyl-2-oxopentanoate + L-Glutamate (R01090, EC 2.6.1.42). Catalysed by branched-chain amino acid aminotransferase: ABE85_21900.

## Modules complete in this genome
  Valine/isoleucine biosynthesis, pyruvate => valine / 2-oxobutanoate => isoleucine (M00019)
  Isoleucine biosynthesis, threonine => 2-oxobutanoate => isoleucine (M00570)
  Leucine biosynthesis, 2-oxoisovalerate => 2-oxoisocaproate (M00432)
